# Quorum sensing - Streptococcus gallolyticus UCN34
KEGG pathway sga02024
Organism: Streptococcus gallolyticus UCN34 (Prokaryotes > Bacteria > Bacilli > Streptococcus)
Genes are placed on KEGG's reference pathway by orthology. The organism may not use every step.
Class: Cellular Processes > Cellular community - prokaryotes

Quorum sensing (QS) is a regulatory system that allows bacteria to share information about cell density and adjust gene expression accordingly. All QS bacteria produce and release chemical signal molecules called autoinducers (AIs) that increase in concentration as a function of cell density. The most commonly studied AIs belong to one of the following three categories: acylated homoserine lactones, also referred to as AI-1, used by Gram-negative bacteria; peptide signals, used by Gram-positive bacteria; and AI-2, used by both Gram-negative and Gram-positive bacteria. QS can be divided into at least 4 steps: production of AIs by the bacterial cell; release of AIs, either actively or passively, into the surrounding environment; recognition of AIs by specific receptors; and leading to changes in gene regulation once they exceed a threshold concentration. The processes controlled by QS include virulence, competence, conjugation, antibiotic production, motility, sporulation, and biofilm formation.

## Interactions and regulation (reference wiring, genes placed by orthology)
Key: -> activation, -| inhibition, => induced expression, =| repressed expression, --- binding, -+- dissociation, ..> indirect effect, -/- lost interaction, ... state change.
GALLO_2007 [agrC]/GALLO_2014 [agrC] -> GALLO_2008 [agrA]/GALLO_2015 [agrA] (phosphorylation)
GALLO_2008 [agrA]/GALLO_2015 [agrA] => GALLO_2008 [agrA]/GALLO_2015 [agrA]; GALLO_2007 [agrC]/GALLO_2014 [agrC]
Oxygen -> GALLO_1141 [ciaH]/GALLO_1279 [ciaH]
GALLO_1141 [ciaH]/GALLO_1279 [ciaH] -> GALLO_1142 [ciaR] (phosphorylation)
GALLO_0038 [comR] => comX1/GALLO_0329 [comX1_2]
GALLO_2008 [agrA]/GALLO_2015 [agrA] => GALLO_2023 [blpA]; GALLO_2024 [blpB]
luxS is linked to R-THMF (relation type not given)
GALLO_1103 [nisK] -> GALLO_1104 [nisR] (phosphorylation)
GALLO_1104 [nisR] => GALLO_1103 [nisK]; GALLO_1104 [nisR]; GALLO_1107 [nisF]; GALLO_1106 [nisE]; GALLO_1105 [nisG]

## Genes
luxS (GALLO_0486): putative S-Ribosylhomocysteinase (LuxS autoinducer 2 synthase) [K07173; EC 4.4.1.21]
trpE (GALLO_0583): anthranilate synthase component I [K01657; EC 4.1.3.27]
trpG (GALLO_0584): para-aminobenzoate synthase glutamine amidotransferase (subunit B) / anthranilate synthase (subunit II) [K01658; EC 4.1.3.27]
GALLO_1888: Putative 3-deoxy-7-phosphoheptulonate synthase [K01626; EC 2.5.1.54]
GALLO_1889: Putative 3-deoxy-7-phosphoheptulonate synthase (DAHP) [K01626; EC 2.5.1.54]
GALLO_1760: putative amino acid ABC transporter, amino acid-binding protein [K01999]
GALLO_1759: putative amino acid ABC transporter, membrane protein [K01997]
GALLO_1758: putative amino acid ABC transporter permease protein [K01998]
GALLO_1757: putative amino acid ABC transporter, ATP-binding protein [K01995]
GALLO_1756: putative amino acid ABC transporter, ATP-binding protein [K01996]
GALLO_0162: putative mannanase [K01218; EC 3.2.1.78]
ribD (GALLO_0692): riboflavin-specific deaminase [K11752; EC 3.5.4.26, 1.1.1.193]
GALLO_0689: conserved hypothetical integral membrane protein [K09936]
GALLO_2007: putative two-component sensor histidine kinase [K07706; EC 2.7.13.3]
GALLO_2014: putative two-component sensor histidine kinase [K07706; EC 2.7.13.3]
GALLO_2008: putative two-component response regulator [K07707]
GALLO_2015: putative two-component response regulator [K07707]
GALLO_1141: putative two-component sensor histidine kinase [K14982; EC 2.7.13.3]
GALLO_1279: putative two component system histidine kinase [K14982; EC 2.7.13.3]
GALLO_1142: putative two-component response regulator [K14983]
GALLO_0324: putative oligopeptide ABC transporter, substrate-binding protein [K15580]
GALLO_1412: putative ABC transporter, substrate-binding protein [K15580]
GALLO_1413: putative ABC transporter, substrate-binding protein [K15580]
GALLO_0325: putative oligopeptide ABC transporter, permease protein [K15581]
GALLO_0326: putative oligopeptide ABC transporter, permease protein [K15582]
GALLO_0327: putative oligopeptide ABC transporter, ATP-binding protein [K15583]
GALLO_0328: putative oligopeptide ABC transporter, ATP-binding protein [K10823]
GALLO_0038: putative transcriptional regulator, Cro/CI family [K20342]
comX1 (GALLO_0235): putative sigma factor ComX1 [K12296]
GALLO_0329: putative transcriptional regulator ComX1 [K12296]
GALLO_2023: putative bacteriocin ABC transporter ATP binding/permease protein [K20344]
GALLO_2024: putative accessory factor for bacteriocin ABC-transporter [K20345]
GALLO_0180: Putative tagatose-bisphosphate aldolase [K01635; EC 4.1.2.40]
GALLO_1814: putative conserved membrane protein [K03217]
GALLO_2078: conserved hypothetical membrane protein [K03217]
secE (GALLO_0132): preprotein translocase, SecE subunit [K03073]
secG (GALLO_1624): protein translocase subunit SecG [K03075]
secY (GALLO_0070): preprotein translocase, SecY subunit [K03076]
yajC (GALLO_0204): preprotein translocase subunit YajC [K03210]
secA (GALLO_1890): Putative translocase binding subunit (secA) [K03070; EC 7.4.2.8]
GALLO_1546: Putative signal recognition particle (SRP)-docking protein [K03110]
ffh (GALLO_1078): signal recognition particle protein [K03106; EC 3.6.5.4]
GALLO_1103: putative lantibiotic biosynthesis sensor histidine kinase [K20487; EC 2.7.13.3]
GALLO_1104: putative lantibiotic biosynthesis DNA-binding response regulator [K20488]
GALLO_1107: putative lantibiotic ABC transporter, ATP-binding protein [K20490]
GALLO_1106: putative lantibiotic ABC transporter, membrane protein [K20491]
GALLO_1105: putative lantibiotic transport-associated permease protein [K20492]
